Alpha Linolenic Acid and Linoleic Acid Metabolism (SMP0087429, PW088448)

Organism: Caenorhabditis elegans
Category: Metabolic
Propagated by homology from PW000006

Description:
Linoleic acid (LNA) is a polyunsaturated fatty acid (PUFA) precursor to the longer n−6 fatty acids commonly known as omega-6 fatty acids. Omega-6 fatty acids are characterized by a carbon-carbon double bond at the sixth carbon from the methyl group. Similarly, the PUFA alpha-linoleic acid (ALA) is the precursor to n-3 fatty acids known as omega-3 fatty acids which is characterized by a carbon-carbon double bond at the third carbon from the methyl group. Both LNA and ALA are essential dietary requirements for all mammals since they cannot be synthesized natively in the body. Both undergo a series of similar conversions to reach their final fatty acid form. LNA enters the cell and is catalyzed to gamma-linolenic acid (GLA) by acyl-CoA 6-desaturase (delta-6-desaturase/fatty acid desaturase 2). GLA is then converted to dihomo-gammalinolenic acid (DGLA) by elongation of very long chain fatty acids protein 5 (ELOVL5). DGLA is then converted to arachidonic acid (AA) by acyl-CoA (8-3)-desaturase (delta-5-desaturase/fatty acid desaturase 1). Arachidonic acid is then converted to a series of short lived metabolites called eicosanoids before finally reaching it's final fatty acid form.

Steps:
1. PC(18:3(9Z,12Z,15Z)/18:2(9Z,12Z)) => Linoleic acid + α-Linolenic acid; EC 3.1.1.4; in Cytoplasm
2. Transport: α-Linolenic acid [Extracellular Space] => α-Linolenic acid [Cytoplasm]
3. α-Linolenic acid => Stearidonic acid; catalyst: Delta(6)-fatty-acid desaturase fat-3 (fat-3); EC 1.14.19.-; in Endoplasmic Reticulum
4. Stearidonic acid => Cis-8,11,14,17-Eicosatetraenoic acid; catalyst: Elongation of very long chain fatty acids protein 6 (elo-6); EC 2.3.1.199; in Endoplasmic Reticulum
5. Cis-8,11,14,17-Eicosatetraenoic acid => Eicosapentaenoic acid; catalyst: Delta(6)-fatty-acid desaturase fat-3 (fat-3); EC 1.14.19.-; in Endoplasmic Reticulum
6. Eicosapentaenoic acid => Docosapentaenoic acid (22n-3); catalyst: Elongation of very long chain fatty acids protein 6 (elo-6); EC 2.3.1.199; in Endoplasmic Reticulum
7. Docosapentaenoic acid (22n-3) => Tetracosapentaenoic acid (24:5n-3); catalyst: Elongation of very long chain fatty acids protein 6 (elo-6); EC 2.3.1.199; in Endoplasmic Reticulum
8. Tetracosapentaenoic acid (24:5n-3) => Tetracosahexaenoic acid; catalyst: Delta(6)-fatty-acid desaturase fat-3 (fat-3); EC 1.14.19.-; in Endoplasmic Reticulum
9. Transport: Linoleic acid [Extracellular Space] => Linoleic acid [Cytoplasm]
10. Linoleic acid => γ-Linolenic acid; catalyst: Delta(6)-fatty-acid desaturase fat-3 (fat-3); EC 1.14.19.-; in Endoplasmic Reticulum
11. γ-Linolenic acid => 8,11,14-Eicosatrienoic acid; catalyst: Elongation of very long chain fatty acids protein 6 (elo-6); EC 2.3.1.199; in Endoplasmic Reticulum
12. 8,11,14-Eicosatrienoic acid => Arachidonic acid; catalyst: Delta(6)-fatty-acid desaturase fat-3 (fat-3); EC 1.14.19.-; in Endoplasmic Reticulum
13. Arachidonic acid => Adrenic acid; catalyst: Elongation of very long chain fatty acids protein 6 (elo-6); EC 2.3.1.199; in Endoplasmic Reticulum
14. Adrenic acid => Tetracosatetraenoic acid (24:4n-6); catalyst: Elongation of very long chain fatty acids protein 6 (elo-6); EC 2.3.1.199; in Endoplasmic Reticulum
15. Tetracosatetraenoic acid (24:4n-6) => Tetracosapentaenoic acid (24:5n-6); catalyst: Delta(6)-fatty-acid desaturase fat-3 (fat-3); EC 1.14.19.-; in Endoplasmic Reticulum

Linked pathways:
Fatty Acid Metabolism (SMP0000051) via Docosahexaenoic acid, Tetracosahexaenoic acid, Tetracosapentaenoic acid (24:5n-6), Docosapentaenoic acid (22n-6)

Proteins:
Delta(6)-fatty-acid desaturase fat-3 (fat-3, O61388); Elongation of very long chain fatty acids protein 6 (elo-6, Q20303)

Metabolites:
8,11,14-Eicosatrienoic acid; Adrenic acid; Arachidonic acid; Cis-8,11,14,17-Eicosatetraenoic acid; Docosahexaenoic acid; Docosapentaenoic acid (22n-3); Docosapentaenoic acid (22n-6); Eicosapentaenoic acid; Linoleic acid; PC(18:3(9Z,12Z,15Z)/18:2(9Z,12Z)); Stearidonic acid; Tetracosahexaenoic acid; Tetracosapentaenoic acid (24:5n-3); Tetracosapentaenoic acid (24:5n-6); Tetracosatetraenoic acid (24:4n-6); α-Linolenic acid; γ-Linolenic acid